Organism: Anaerocolumna xylanovorans DSM 12503. Proteins placed by automatic annotation (unreviewed entries).

Sub-pathway: XMP from xanthine
Step 1 of 1: xanthine phosphoribosyltransferase (EC 2.4.2.22). Genes: xpt (SAMN02745217_00865, A0A1M7Y0R2)
  XMP + diphosphate = xanthine + 5-phospho-alpha-D-ribose 1-diphosphate [RHEA:10800]

Pathway: XMP biosynthesis via salvage pathway (purine metabolism) in Anaerocolumna xylanovorans DSM 12503.
